EMBL GEMs Massilia niastensis DSM 21313: Amino Acid Metabolism
Organism: Massilia niastensis DSM 21313
3 reactions and 4 genes.
The model file names no subsystems; reactions are grouped by the subsystem or pathway that their identifiers have in BiGG, VMH, KEGG or MetaCyc, so a group may be only a fragment of its pathway.

1. L-alanine dehydrogenase (ALAD_L), EC 1.4.1.1
   L-Alanine + H2O + NAD+ → H+ + NADH + Ammonium + Pyruvate  (cytosol)
   Genes: WP_020654338.1

2. PUTA3, EC 1.2.1.88
   L-Glutamate 5-semialdehyde + H2O + NAD+ → L-Glutamate + 2 H+ + NADH  (cytosol)
   Genes: WP_020652432.1

3. Ornithine transacetylase (ORNTAC), EC 2.3.1.35
   N2-Acetyl-L-ornithine + L-Glutamate ⇌ N-Acetyl-L-glutamate + Ornithine  (cytosol)
   Genes: WP_020651406.1 or WP_026355004.1

Genes: WP_020654338.1, WP_020651406.1, WP_026355004.1, WP_020652432.1